EMBL GEMs Pseudophaeobacter arcticus DSM 23566: Cell Envelope Biosynthesis
Organism: Pseudophaeobacter arcticus DSM 23566
123 reactions and 53 genes.
The model file names no subsystems; reactions are grouped by the subsystem or pathway that their identifiers have in BiGG, VMH, KEGG or MetaCyc, so a group may be only a fragment of its pathway.

1. 3-oxoacyl-[acyl-carrier-protein] reductase (n-C4:0) (3OAR40), EC 1.1.1.100
   Acetoacetyl-ACP + H+ + Nicotinamide adenine dinucleotide phosphate - reduced <=> (3R)-3-Hydroxyacyl-[acyl-carrier protein] + Nicotinamide adenine dinucleotide phosphate  (cytosol)
   Genes: WP_027238539.1 or WP_027240009.1 or WP_027240519.1 or WP_027241534.1 or WP_027241603.1

2. 3-hydroxyacyl-[acyl-carrier-protein] dehydratase (n-C4:0) (3HAD40), EC 4.2.1.58
   (3R)-3-Hydroxyacyl-[acyl-carrier protein] => But-2-enoyl-[acyl-carrier protein] + H2O  (cytosol)
   Genes: WP_027239126.1 or WP_027240109.1

3. Enoyl-[acyl-carrier-protein] reductase (NADH) (n-C4:0) (EAR40x), EC 2.3.1.-
   But-2-enoyl-[acyl-carrier protein] + H+ + Nicotinamide adenine dinucleotide - reduced => Butyryl-ACP (n-C4:0ACP) + Nicotinamide adenine dinucleotide  (cytosol)
   Genes: WP_027240376.1

4. 3-oxoacyl-[acyl-carrier-protein] synthase (n-C6:0) (3OAS60), EC 2.3.1.86
   Butyryl-ACP (n-C4:0ACP) + H+ + Malonyl-[acyl-carrier protein] => 3-Oxohexanoyl-[acyl-carrier protein] + Acyl carrier protein + CO2  (cytosol)
   Genes: WP_027238954.1 or WP_027239124.1 or WP_027240354.1 or WP_027240517.1 or WP_027240641.1

5. 3-oxoacyl-[acyl-carrier-protein] reductase (n-C6:0) (3OAR60), EC 2.3.1.86
   3-Oxohexanoyl-[acyl-carrier protein] + H+ + Nicotinamide adenine dinucleotide phosphate - reduced <=> (R)-3-Hydroxyhexanoyl-[acyl-carrier protein] + Nicotinamide adenine dinucleotide phosphate  (cytosol)
   Genes: WP_027238539.1 or WP_027240009.1 or WP_027240519.1 or WP_027241534.1 or WP_027241603.1

6. 3-hydroxyacyl-[acyl-carrier-protein] dehydratase (n-C6:0) (3HAD60), EC 4.2.1.59
   (R)-3-Hydroxyhexanoyl-[acyl-carrier protein] => H2O + Trans-Hex-2-enoyl-[acyl-carrier protein]  (cytosol)
   Genes: WP_027239126.1 or WP_027240109.1

7. Enoyl-[acyl-carrier-protein] reductase (NADH) (n-C6:0) (EAR60x), EC 2.3.1.-
   H+ + Nicotinamide adenine dinucleotide - reduced + Trans-Hex-2-enoyl-[acyl-carrier protein] => Hexanoyl-ACP (n-C6:0ACP) + Nicotinamide adenine dinucleotide  (cytosol)
   Genes: WP_027240376.1

8. 3-oxoacyl-[acyl-carrier-protein] synthase (n-C8:0) (3OAS80), EC 2.3.1.86
   H+ + Hexanoyl-ACP (n-C6:0ACP) + Malonyl-[acyl-carrier protein] => 3-Oxooctanoyl-[acyl-carrier protein] + Acyl carrier protein + CO2  (cytosol)
   Genes: WP_027238954.1 or WP_027239124.1 or WP_027240354.1 or WP_027240517.1 or WP_027240641.1

9. 3-oxoacyl-[acyl-carrier-protein] reductase (n-C8:0) (3OAR80), EC 2.3.1.86
   3-Oxooctanoyl-[acyl-carrier protein] + H+ + Nicotinamide adenine dinucleotide phosphate - reduced <=> (R)-3-Hydroxyoctanoyl-[acyl-carrier protein] + Nicotinamide adenine dinucleotide phosphate  (cytosol)
   Genes: WP_027238539.1 or WP_027240009.1 or WP_027240519.1 or WP_027241534.1 or WP_027241603.1

10. 3-hydroxyacyl-[acyl-carrier-protein] dehydratase (n-C8:0) (3HAD80), EC 4.2.1.59
   (R)-3-Hydroxyoctanoyl-[acyl-carrier protein] => H2O + Trans-Oct-2-enoyl-[acyl-carrier protein]  (cytosol)
   Genes: WP_027239126.1 or WP_027240109.1

11. Enoyl-[acyl-carrier-protein] reductase (NADH) (n-C8:0) (EAR80x), EC 2.3.1.-
   H+ + Nicotinamide adenine dinucleotide - reduced + Trans-Oct-2-enoyl-[acyl-carrier protein] => Nicotinamide adenine dinucleotide + Octanoyl-ACP (n-C8:0ACP)  (cytosol)
   Genes: WP_027240376.1

12. 3-oxoacyl-[acyl-carrier-protein] synthase (n-C10:0) (3OAS100), EC 2.3.1.86
   H+ + Malonyl-[acyl-carrier protein] + Octanoyl-ACP (n-C8:0ACP) => 3-Oxodecanoyl-[acyl-carrier protein] + Acyl carrier protein + CO2  (cytosol)
   Genes: WP_027238954.1 or WP_027239124.1 or WP_027240354.1 or WP_027240517.1 or WP_027240641.1

13. 3-oxoacyl-[acyl-carrier-protein] reductase (n-C10:0) (3OAR100), EC 2.3.1.86
   3-Oxodecanoyl-[acyl-carrier protein] + H+ + Nicotinamide adenine dinucleotide phosphate - reduced <=> (R)-3-Hydroxydecanoyl-[acyl-carrier protein] + Nicotinamide adenine dinucleotide phosphate  (cytosol)
   Genes: WP_027238539.1 or WP_027240009.1 or WP_027240519.1 or WP_027241534.1 or WP_027241603.1

14. 3-hydroxyacyl-[acyl-carrier-protein] dehydratase (n-C10:0) (3HAD100), EC 4.2.1.59
   (R)-3-Hydroxydecanoyl-[acyl-carrier protein] => H2O + Trans-Dec-2-enoyl-[acyl-carrier protein]  (cytosol)
   Genes: WP_027239126.1 or WP_027240109.1

15. Enoyl-[acyl-carrier-protein] reductase (NADH) (n-C10:0) (EAR100x), EC 2.3.1.-
   H+ + Nicotinamide adenine dinucleotide - reduced + Trans-Dec-2-enoyl-[acyl-carrier protein] => Decanoyl-ACP (n-C10:0ACP) + Nicotinamide adenine dinucleotide  (cytosol)
   Genes: WP_027240376.1

16. 3-oxoacyl-[acyl-carrier-protein] synthase (n-C12:0) (3OAS120), EC 2.3.1.86
   Decanoyl-ACP (n-C10:0ACP) + H+ + Malonyl-[acyl-carrier protein] => 3-Oxododecanoyl-[acyl-carrier protein] + Acyl carrier protein + CO2  (cytosol)
   Genes: WP_027238954.1 or WP_027239124.1 or WP_027240354.1 or WP_027240517.1 or WP_027240641.1

17. 3-oxoacyl-[acyl-carrier-protein] reductase (n-C12:0) (3OAR120), EC 2.3.1.86
   3-Oxododecanoyl-[acyl-carrier protein] + H+ + Nicotinamide adenine dinucleotide phosphate - reduced <=> (R)-3-Hydroxydodecanoyl-[acyl-carrier protein] + Nicotinamide adenine dinucleotide phosphate  (cytosol)
   Genes: WP_027238539.1 or WP_027240009.1 or WP_027240519.1 or WP_027241534.1 or WP_027241603.1

18. 3-hydroxyacyl-[acyl-carrier-protein] dehydratase (n-C12:0) (3HAD120), EC 4.2.1.59
   (R)-3-Hydroxydodecanoyl-[acyl-carrier protein] => H2O + Trans-Dodec-2-enoyl-[acyl-carrier protein]  (cytosol)
   Genes: WP_027239126.1 or WP_027240109.1

19. Enoyl-[acyl-carrier-protein] reductase (NADH) (n-C12:0) (EAR120x), EC 2.3.1.-
   H+ + Nicotinamide adenine dinucleotide - reduced + Trans-Dodec-2-enoyl-[acyl-carrier protein] => Dodecanoyl-ACP (n-C12:0ACP) + Nicotinamide adenine dinucleotide  (cytosol)
   Genes: WP_027240376.1

20. 3-oxoacyl-[acyl-carrier-protein] synthase (n-C14:0) (3OAS140), EC 2.3.1.86
   Dodecanoyl-ACP (n-C12:0ACP) + H+ + Malonyl-[acyl-carrier protein] => 3-Oxotetradecanoyl-[acyl-carrier protein] + Acyl carrier protein + CO2  (cytosol)
   Genes: WP_027238954.1 or WP_027239124.1 or WP_027240354.1 or WP_027240517.1 or WP_027240641.1

21. 3-oxoacyl-[acyl-carrier-protein] reductase (n-C14:0) (3OAR140), EC 2.3.1.86
   3-Oxotetradecanoyl-[acyl-carrier protein] + H+ + Nicotinamide adenine dinucleotide phosphate - reduced <=> (R)-3-Hydroxytetradecanoyl-[acyl-carrier protein] + Nicotinamide adenine dinucleotide phosphate  (cytosol)
   Genes: WP_027238539.1 or WP_027240009.1 or WP_027240519.1 or WP_027241534.1 or WP_027241603.1

22. 3-hydroxyacyl-[acyl-carrier-protein] dehydratase (n-C14:0) (3HAD140), EC 4.2.1.59
   (R)-3-Hydroxytetradecanoyl-[acyl-carrier protein] => H2O + Trans-Tetradec-2-enoyl-[acyl-carrier protein]  (cytosol)
   Genes: WP_027239126.1 or WP_027240109.1

23. Enoyl-[acyl-carrier-protein] reductase (NADH) (n-C14:0) (EAR140x), EC 2.3.1.-
   H+ + Nicotinamide adenine dinucleotide - reduced + Trans-Tetradec-2-enoyl-[acyl-carrier protein] => Myristoyl-ACP (n-C14:0ACP) + Nicotinamide adenine dinucleotide  (cytosol)
   Genes: WP_027240376.1

24. 3-oxoacyl-[acyl-carrier-protein] synthase (n-C16:0) (3OAS160), EC 2.3.1.86
   H+ + Malonyl-[acyl-carrier protein] + Myristoyl-ACP (n-C14:0ACP) => 3-Oxohexadecanoyl-[acyl-carrier protein] + Acyl carrier protein + CO2  (cytosol)
   Genes: WP_027238954.1 or WP_027239124.1 or WP_027240354.1 or WP_027240517.1 or WP_027240641.1

25. 3-oxoacyl-[acyl-carrier-protein] reductase (n-C16:0) (3OAR160), EC 2.3.1.86
   3-Oxohexadecanoyl-[acyl-carrier protein] + H+ + Nicotinamide adenine dinucleotide phosphate - reduced <=> R-3-hydroxypalmitoyl-[acyl-carrier protein] + Nicotinamide adenine dinucleotide phosphate  (cytosol)
   Genes: WP_027238539.1 or WP_027240009.1 or WP_027240519.1 or WP_027241534.1 or WP_027241603.1

26. 3-hydroxyacyl-[acyl-carrier-protein] dehydratase (n-C16:0) (3HAD160), EC 4.2.1.59
   R-3-hydroxypalmitoyl-[acyl-carrier protein] => H2O + Trans-Hexadec-2-enoyl-[acyl-carrier protein]  (cytosol)
   Genes: WP_027239126.1 or WP_027240109.1

27. Enoyl-[acyl-carrier-protein] reductase (NADH) (n-C16:0) (EAR160x), EC 1.3.1.9
   H+ + Nicotinamide adenine dinucleotide - reduced + Trans-Hexadec-2-enoyl-[acyl-carrier protein] => Nicotinamide adenine dinucleotide + Palmitoyl-ACP (n-C16:0ACP)  (cytosol)
   Genes: WP_027240376.1

28. 3-oxoacyl-[acyl-carrier-protein] synthase (n-C18:0) (3OAS180), EC 2.3.1.41
   H+ + Malonyl-[acyl-carrier protein] + Palmitoyl-ACP (n-C16:0ACP) => 3-Oxooctadecanoyl-[acyl-carrier protein] + Acyl carrier protein + CO2  (cytosol)
   Genes: WP_027238954.1 or WP_027239124.1 or WP_027240354.1 or WP_027240517.1 or WP_027240641.1

29. 3-oxoacyl-[acyl-carrier-protein] reductase (n-C18:0) (3OAR180), EC 1.1.1.100
   3-Oxooctadecanoyl-[acyl-carrier protein] + H+ + Nicotinamide adenine dinucleotide phosphate - reduced <=> (R)-3-Hydroxyoctadecanoyl-[acyl-carrier protein] + Nicotinamide adenine dinucleotide phosphate  (cytosol)
   Genes: WP_027238539.1 or WP_027240009.1 or WP_027240519.1 or WP_027241534.1 or WP_027241603.1

30. 3-hydroxyacyl-[acyl-carrier-protein] dehydratase (n-C18:0) (3HAD180), EC 4.2.1.61
   (R)-3-Hydroxyoctadecanoyl-[acyl-carrier protein] => H2O + Trans-octadec-2-enoyl-[acyl-carrier protein]  (cytosol)
   Genes: WP_027239126.1 or WP_027240109.1

31. Enoyl-[acyl-carrier-protein] reductase (NADH) (n-C18:0) (EAR180x), EC 1.3.1.9
   H+ + Nicotinamide adenine dinucleotide - reduced + Trans-octadec-2-enoyl-[acyl-carrier protein] => Nicotinamide adenine dinucleotide + Octadecanoyl-ACP (n-C18:0ACP)  (cytosol)
   Genes: WP_027240376.1

32. Enoyl-[acyl-carrier-protein] reductase (NADPH) (n-C18:0) (EAR180y), EC 1.3.1.10
   H+ + Nicotinamide adenine dinucleotide phosphate - reduced + Trans-octadec-2-enoyl-[acyl-carrier protein] => Nicotinamide adenine dinucleotide phosphate + Octadecanoyl-ACP (n-C18:0ACP)  (cytosol)
   Genes: WP_027240376.1

33. Acyl-[acyl-carrier-protein] synthetase (n-C14:0) (AACPS1), EC 6.2.1.20
   Acyl carrier protein + ATP + Tetradecanoate (n-C14:0) => AMP + Myristoyl-ACP (n-C14:0ACP) + Diphosphate  (cytosol)
   Genes: WP_051360599.1

34. Acyl-[acyl-carrier-protein] synthetase  (n-C14:1) (AACPS2), EC 6.2.1.20
   Acyl carrier protein + ATP + Tetradecenoate (n-C14:1) => AMP + Diphosphate + Cis-tetradec-7-enoyl-[acyl-carrier protein] (n-C14:1)  (cytosol)
   Genes: WP_051360599.1

35. 3-oxoacyl-[acyl-carrier-protein] synthase (n-C16:1) (3OAS161), EC 2.3.1.41
   H+ + Malonyl-[acyl-carrier protein] + Cis-tetradec-7-enoyl-[acyl-carrier protein] (n-C14:1) => 3-oxo-cis-palm-9-eoyl-[acyl-carrier protein] + Acyl carrier protein + CO2  (cytosol)
   Genes: WP_027238954.1 or WP_027239124.1 or WP_027240354.1 or WP_027240517.1 or WP_027240641.1

36. 3-oxoacyl-[acyl-carrier-protein] reductase (n-C16:1) (3OAR161), EC 1.1.1.100
   3-oxo-cis-palm-9-eoyl-[acyl-carrier protein] + H+ + Nicotinamide adenine dinucleotide phosphate - reduced => (R)-3-hydroxy-cis-palm-9-eoyl-[acyl-carrier protein] + Nicotinamide adenine dinucleotide phosphate  (cytosol)
   Genes: WP_027238539.1 or WP_027240009.1 or WP_027240519.1 or WP_027241534.1 or WP_027241603.1

37. 3-hydroxyacyl-[acyl-carrier-protein] dehydratase (n-C16:1) (3HAD161), EC 4.2.1.61
   (R)-3-hydroxy-cis-palm-9-eoyl-[acyl-carrier protein] => H2O + Trans-3-cis-9-palmitoleoyl-[acyl-carrier protein]  (cytosol)
   Genes: WP_027239126.1 or WP_027240109.1

38. Enoyl-[acyl-carrier-protein] reductase (NADH) (n-C16:1) (EAR161x), EC 1.3.1.9
   H+ + Nicotinamide adenine dinucleotide - reduced + Trans-3-cis-9-palmitoleoyl-[acyl-carrier protein] => Cis-hexadec-9-enoyl-[acyl-carrier protein] (n-C16:1) + Nicotinamide adenine dinucleotide  (cytosol)
   Genes: WP_027240376.1

39. 3-oxoacyl-[acyl-carrier-protein] synthase (n-C18:1) (3OAS181), EC 2.3.1.179
   H+ + Cis-hexadec-9-enoyl-[acyl-carrier protein] (n-C16:1) + Malonyl-[acyl-carrier protein] => 3-oxo-cis-vacc-11-enoyl-[acyl-carrier protein] + Acyl carrier protein + CO2  (cytosol)
   Genes: WP_027238954.1 or WP_027239124.1 or WP_027240354.1 or WP_027240517.1 or WP_027240641.1

40. 3-oxoacyl-[acyl-carrier-protein] reductase (n-C18:1) (3OAR181), EC 1.1.1.100
   3-oxo-cis-vacc-11-enoyl-[acyl-carrier protein] + H+ + Nicotinamide adenine dinucleotide phosphate - reduced => (R)-3-hydroxy-cis-vacc-11-enoyl-[acyl-carrier protein] + Nicotinamide adenine dinucleotide phosphate  (cytosol)
   Genes: WP_027238539.1 or WP_027240009.1 or WP_027240519.1 or WP_027241534.1 or WP_027241603.1

41. 3-hydroxyacyl-[acyl-carrier-protein] dehydratase (n-C18:1) (3HAD181), EC 4.2.1.61
   (R)-3-hydroxy-cis-vacc-11-enoyl-[acyl-carrier protein] => H2O + Trans-3-cis-11-vacceoyl-[acyl-carrier protein]  (cytosol)
   Genes: WP_027239126.1 or WP_027240109.1

42. Enoyl-[acyl-carrier-protein] reductase (NADH) (n-C18:1) (EAR181x), EC 1.3.1.9
   H+ + Nicotinamide adenine dinucleotide - reduced + Trans-3-cis-11-vacceoyl-[acyl-carrier protein] => Nicotinamide adenine dinucleotide + Cis-octadec-11-enoyl-[acyl-carrier protein] (n-C18:1)  (cytosol)
   Genes: WP_027240376.1

43. Enoyl-[acyl-carrier-protein] reductase (NADPH) (n-C18:1) (EAR181y), EC 1.3.1.10
   H+ + Nicotinamide adenine dinucleotide phosphate - reduced + Trans-3-cis-11-vacceoyl-[acyl-carrier protein] => Nicotinamide adenine dinucleotide phosphate + Cis-octadec-11-enoyl-[acyl-carrier protein] (n-C18:1)  (cytosol)
   Genes: WP_027240376.1

44. Acyl-[acyl-carrier-protein] synthetase  (n-C16:0) (AACPS3), EC 6.2.1.20
   Acyl carrier protein + ATP + Hexadecanoate (n-C16:0) => AMP + Palmitoyl-ACP (n-C16:0ACP) + Diphosphate  (cytosol)
   Genes: WP_051360599.1

45. Acyl-[acyl-carrier-protein] synthetase  (n-C16:1) (AACPS4)
   Acyl carrier protein + ATP + Hexadecenoate (n-C16:1) => AMP + Cis-hexadec-9-enoyl-[acyl-carrier protein] (n-C16:1) + Diphosphate  (cytosol)
   Genes: WP_051360599.1

46. Acyl-[acyl-carrier-protein] synthetase  (n-C18:1) (AACPS5)
   Acyl carrier protein + ATP + Octadecenoate (n-C18:1) => AMP + Cis-octadec-11-enoyl-[acyl-carrier protein] (n-C18:1) + Diphosphate  (cytosol)
   Genes: WP_051360599.1

47. Acyl-[acyl-carrier-protein] synthetase  (n-C18:0) (AACPS6), EC 6.2.1.20
   Acyl carrier protein + ATP + Octadecanoate (n-C18:0) => AMP + Octadecanoyl-ACP (n-C18:0ACP) + Diphosphate  (cytosol)
   Genes: WP_051360599.1

48. Acyl-[acyl-carrier-protein] synthetase  (n-C12:0) (AACPS7), EC 6.2.1.
   Acyl carrier protein + ATP + Dodecanoate (n-C12:0) => AMP + Dodecanoyl-ACP (n-C12:0ACP) + Diphosphate  (cytosol)
   Genes: WP_051360599.1

49. Acyl-[acyl-carrier-protein] synthetase  (n-C10:0) (AACPS8), EC 6.2.1.20
   Acyl carrier protein + ATP + Decanoate (n-C10:0) => AMP + Decanoyl-ACP (n-C10:0ACP) + Diphosphate  (cytosol)
   Genes: WP_051360599.1

50. Acyl-[acyl-carrier-protein] synthetase  (n-C8:0) (AACPS9), EC 6.2.1.
   Acyl carrier protein + ATP + Octanoate (n-C8:0) => AMP + Octanoyl-ACP (n-C8:0ACP) + Diphosphate  (cytosol)
   Genes: WP_051360599.1

51. Enoyl-[acyl-carrier-protein] reductase (NADPH) (n-C16:1) (EAR161y), EC 1.3.1.10
   H+ + Nicotinamide adenine dinucleotide phosphate - reduced + Trans-3-cis-9-palmitoleoyl-[acyl-carrier protein] => Cis-hexadec-9-enoyl-[acyl-carrier protein] (n-C16:1) + Nicotinamide adenine dinucleotide phosphate  (cytosol)
   Genes: WP_027240376.1

52. Enoyl-[acyl-carrier-protein] reductase (NADPH) (n-C16:0) (EAR160y), EC 1.3.1.10
   H+ + Nicotinamide adenine dinucleotide phosphate - reduced + Trans-Hexadec-2-enoyl-[acyl-carrier protein] => Nicotinamide adenine dinucleotide phosphate + Palmitoyl-ACP (n-C16:0ACP)  (cytosol)
   Genes: WP_027240376.1

53. Enoyl-[acyl-carrier-protein] reductase (NADPH) (n-C14:0) (EAR140y), EC 2.3.1.86
   H+ + Nicotinamide adenine dinucleotide phosphate - reduced + Trans-Tetradec-2-enoyl-[acyl-carrier protein] => Myristoyl-ACP (n-C14:0ACP) + Nicotinamide adenine dinucleotide phosphate  (cytosol)
   Genes: WP_027240376.1

54. Enoyl-[acyl-carrier-protein] reductase (NADPH) (n-C12:0) (EAR120y), EC 2.3.1.86
   H+ + Nicotinamide adenine dinucleotide phosphate - reduced + Trans-Dodec-2-enoyl-[acyl-carrier protein] => Dodecanoyl-ACP (n-C12:0ACP) + Nicotinamide adenine dinucleotide phosphate  (cytosol)
   Genes: WP_027240376.1

55. Enoyl-[acyl-carrier-protein] reductase (NADPH) (n-C10:0) (EAR100y), EC 2.3.1.86
   H+ + Nicotinamide adenine dinucleotide phosphate - reduced + Trans-Dec-2-enoyl-[acyl-carrier protein] => Decanoyl-ACP (n-C10:0ACP) + Nicotinamide adenine dinucleotide phosphate  (cytosol)
   Genes: WP_027240376.1

56. Trans-2-decenoyl-ACP isomerase (T2DECAI)
   Trans-Dec-2-enoyl-[acyl-carrier protein] <=> Cis-dec-3-enoyl-[acyl-carrier protein] (n-C10:1)  (cytosol)
   Genes: WP_027239126.1 or WP_027240109.1

57. 3-oxoacyl-[acyl-carrier-protein] synthase (n-C12:1) (3OAS121), EC 2.3.1.41
   Cis-dec-3-enoyl-[acyl-carrier protein] (n-C10:1) + H+ + Malonyl-[acyl-carrier protein] => 3-oxo-cis-dodec-5-enoyl-[acyl-carrier protein] + Acyl carrier protein + CO2  (cytosol)
   Genes: WP_027238954.1 or WP_027239124.1 or WP_027240354.1 or WP_027240517.1 or WP_027240641.1

58. 3-oxoacyl-[acyl-carrier-protein] reductase (n-C12:1) (3OAR121), EC 1.1.1.100
   3-oxo-cis-dodec-5-enoyl-[acyl-carrier protein] + H+ + Nicotinamide adenine dinucleotide phosphate - reduced => (R)-3-hydroxy-cis-dodec-5-enoyl-[acyl-carrier protein] + Nicotinamide adenine dinucleotide phosphate  (cytosol)
   Genes: WP_027238539.1 or WP_027240009.1 or WP_027240519.1 or WP_027241534.1 or WP_027241603.1

59. 3-hydroxyacyl-[acyl-carrier-protein] dehydratase (n-C12:1) (3HAD121), EC 4.2.1.61
   (R)-3-hydroxy-cis-dodec-5-enoyl-[acyl-carrier protein] => H2O + Trans-3-cis-5-dodecenoyl-[acyl-carrier protein]  (cytosol)
   Genes: WP_027239126.1 or WP_027240109.1

60. Enoyl-[acyl-carrier-protein] reductase (NADH) (n-C12:1) (EAR121x), EC 1.3.1.9
   H+ + Nicotinamide adenine dinucleotide - reduced + Trans-3-cis-5-dodecenoyl-[acyl-carrier protein] => Cis-dodec-5-enoyl-[acyl-carrier protein] (n-C12:1) + Nicotinamide adenine dinucleotide  (cytosol)
   Genes: WP_027240376.1

61. 3-oxoacyl-[acyl-carrier-protein] synthase (n-C14:1) (3OAS141), EC 2.3.1.41
   Cis-dodec-5-enoyl-[acyl-carrier protein] (n-C12:1) + H+ + Malonyl-[acyl-carrier protein] => 3-oxo-cis-myristol-7-eoyl-[acyl-carrier protein] + Acyl carrier protein + CO2  (cytosol)
   Genes: WP_027238954.1 or WP_027239124.1 or WP_027240354.1 or WP_027240517.1 or WP_027240641.1

62. 3-oxoacyl-[acyl-carrier-protein] reductase (n-C14:1) (3OAR141), EC 1.1.1.100
   3-oxo-cis-myristol-7-eoyl-[acyl-carrier protein] + H+ + Nicotinamide adenine dinucleotide phosphate - reduced => (R)-3-hydroxy-cis-myristol-7-eoyl-[acyl-carrier protein] + Nicotinamide adenine dinucleotide phosphate  (cytosol)
   Genes: WP_027238539.1 or WP_027240009.1 or WP_027240519.1 or WP_027241534.1 or WP_027241603.1

63. 3-hydroxyacyl-[acyl-carrier-protein] dehydratase (n-C14:1) (3HAD141), EC 4.2.1.61
   (R)-3-hydroxy-cis-myristol-7-eoyl-[acyl-carrier protein] => H2O + Trans-3-cis-7-myristoleoyl-[acyl-carrier protein]  (cytosol)
   Genes: WP_027239126.1 or WP_027240109.1

64. Enoyl-[acyl-carrier-protein] reductase (NADH) (n-C14:1) (EAR141x), EC 1.3.1.9
   H+ + Nicotinamide adenine dinucleotide - reduced + Trans-3-cis-7-myristoleoyl-[acyl-carrier protein] => Nicotinamide adenine dinucleotide + Cis-tetradec-7-enoyl-[acyl-carrier protein] (n-C14:1)  (cytosol)
   Genes: WP_027240376.1

65. Enoyl-[acyl-carrier-protein] reductase (NADPH) (n-C14:1) (EAR141y), EC 1.3.1.10
   H+ + Nicotinamide adenine dinucleotide phosphate - reduced + Trans-3-cis-7-myristoleoyl-[acyl-carrier protein] => Nicotinamide adenine dinucleotide phosphate + Cis-tetradec-7-enoyl-[acyl-carrier protein] (n-C14:1)  (cytosol)
   Genes: WP_027240376.1

66. Enoyl-[acyl-carrier-protein] reductase (NADPH) (n-C12:1) (EAR121y), EC 1.3.1.10
   H+ + Nicotinamide adenine dinucleotide phosphate - reduced + Trans-3-cis-5-dodecenoyl-[acyl-carrier protein] => Cis-dodec-5-enoyl-[acyl-carrier protein] (n-C12:1) + Nicotinamide adenine dinucleotide phosphate  (cytosol)
   Genes: WP_027240376.1

67. Enoyl-[acyl-carrier-protein] reductase (NADPH) (n-C8:0) (EAR80y), EC 2.3.1.86
   H+ + Nicotinamide adenine dinucleotide phosphate - reduced + Trans-Oct-2-enoyl-[acyl-carrier protein] => Nicotinamide adenine dinucleotide phosphate + Octanoyl-ACP (n-C8:0ACP)  (cytosol)
   Genes: WP_027240376.1

68. Enoyl-[acyl-carrier-protein] reductase (NADPH) (n-C6:0) (EAR60y), EC 2.3.1.86
   H+ + Nicotinamide adenine dinucleotide phosphate - reduced + Trans-Hex-2-enoyl-[acyl-carrier protein] => Hexanoyl-ACP (n-C6:0ACP) + Nicotinamide adenine dinucleotide phosphate  (cytosol)
   Genes: WP_027240376.1

69. Enoyl-[acyl-carrier-protein] reductase (NADPH) (n-C4:0) (EAR40y), EC 2.3.1.86
   But-2-enoyl-[acyl-carrier protein] + H+ + Nicotinamide adenine dinucleotide phosphate - reduced => Butyryl-ACP (n-C4:0ACP) + Nicotinamide adenine dinucleotide phosphate  (cytosol)
   Genes: WP_027240376.1

70. D-alanine-D-alanine ligase (reversible) (ALAALAr), EC 6.3.2.4
   2 D-Alanine + ATP <=> ADP + D-Alanyl-D-alanine + H+ + Phosphate  (cytosol)
   Genes: WP_027239681.1

71. UDP-N-acetylmuramoyl-L-alanyl-D-glutamyl-meso-2,6-diaminopimeloyl-D-alanyl-D-alanine synthetase (UGMDDS), EC 6.3.2.10
   D-Alanyl-D-alanine + ATP + UDP-N-acetylmuramoyl-L-alanyl-D-gamma-glutamyl-meso-2,6-diaminopimelate => ADP + H+ + Phosphate + UDP-N-acetylmuramoyl-L-alanyl-D-glutamyl-meso-2,6-diaminopimeloyl-D-alanyl-D-alanine  (cytosol)
   Genes: WP_027239671.1

72. Phospho-N-acetylmuramoyl-pentapeptide-transferase (meso-2,6-diaminopimelate) (PAPPT3), EC 2.7.8.13
   Undecaprenyl phosphate + UDP-N-acetylmuramoyl-L-alanyl-D-glutamyl-meso-2,6-diaminopimeloyl-D-alanyl-D-alanine => Undecaprenyl-diphospho-N-acetylmuramoyl-L-alanyl-D-glutamyl-meso-2,6-diaminopimeloyl-D-alanyl-D-alanine + UMP  (cytosol)
   Genes: WP_027239672.1

73. UDP-N-acetylglucosamine-N-acetylmuramyl-(pentapeptide)pyrophosphoryl-undecaprenol N-acetylglucosamine transferase (UAGPT3), EC 2.4.1.227
   UDP-N-acetyl-D-glucosamine + Undecaprenyl-diphospho-N-acetylmuramoyl-L-alanyl-D-glutamyl-meso-2,6-diaminopimeloyl-D-alanyl-D-alanine => H+ + Undecaprenyl-diphospho-N-acetylmuramoyl-(N-acetylglucosamine)-L-ala-D-glu-meso-2,6-diaminopimeloyl-D-ala-D-ala + UDP  (cytosol)
   Genes: WP_027239676.1

74. Fatty-acid-CoA ligase (decanoate transport via vectoral Co-A coupling) (FACOAL100t2pp)
   ATP [cytosol] + Coenzyme A [cytosol] + Decanoate (n-C10:0) [periplasm] + H+ [periplasm] => AMP [cytosol] + Decanoyl-CoA (n-C10:0CoA) [cytosol] + H+ [cytosol] + Diphosphate [cytosol]
   Genes: WP_027238716.1 or WP_027238763.1 or WP_027238804.1 or WP_027239220.1 or WP_027239428.1 or WP_027239437.1 or WP_027239936.1 or WP_051360481.1

75. Fatty-acid-CoA thioesterase (decanoate) (FACOAE100), EC 3.1.2.2
   Decanoyl-CoA (n-C10:0CoA) + H2O => Coenzyme A + Decanoate (n-C10:0) + H+  (cytosol)
   Genes: WP_027240326.1

76. Fatty-acid-CoA ligase (dodecanoate transport via vectoral Co-A coupling) (FACOAL120t2pp)
   ATP [cytosol] + Coenzyme A [cytosol] + Dodecanoate (n-C12:0) [periplasm] + H+ [periplasm] => AMP [cytosol] + Dodecanoyl-CoA (n-C12:0CoA) [cytosol] + H+ [cytosol] + Diphosphate [cytosol]
   Genes: WP_027238716.1 or WP_027238763.1 or WP_027238804.1 or WP_027239220.1 or WP_027239428.1 or WP_027239437.1 or WP_027239936.1 or WP_051360481.1

77. Fatty-acid-CoA thioesterase (dodecanoate) (FACOAE120), EC 3.1.2.2
   Dodecanoyl-CoA (n-C12:0CoA) + H2O => Coenzyme A + Dodecanoate (n-C12:0) + H+  (cytosol)
   Genes: WP_027240326.1

78. Fatty-acid-CoA ligase (tetradecanoate transport via vectoral Co-A coupling) (FACOAL140t2pp)
   ATP [cytosol] + Coenzyme A [cytosol] + H+ [periplasm] + Tetradecanoate (n-C14:0) [periplasm] => AMP [cytosol] + H+ [cytosol] + Diphosphate [cytosol] + Tetradecanoyl-CoA (n-C14:0CoA) [cytosol]
   Genes: WP_027238716.1 or WP_027238763.1 or WP_027238804.1 or WP_027239220.1 or WP_027239428.1 or WP_027239437.1 or WP_027239936.1 or WP_051360481.1

79. Fatty-acid-CoA thioesterase (tetradecanoate) (FACOAE140), EC 3.1.2.2
   H2O + Tetradecanoyl-CoA (n-C14:0CoA) => Coenzyme A + H+ + Tetradecanoate (n-C14:0)  (cytosol)
   Genes: WP_027240326.1

80. Fatty-acid-CoA ligase (tetradecenoate transport via vectoral Co-A coupling) (FACOAL141t2pp)
   ATP [cytosol] + Coenzyme A [cytosol] + H+ [periplasm] + Tetradecenoate (n-C14:1) [periplasm] => AMP [cytosol] + H+ [cytosol] + Diphosphate [cytosol] + Tetradecenoyl-CoA (n-C14:1CoA) [cytosol]
   Genes: WP_027238716.1 or WP_027238763.1 or WP_027238804.1 or WP_027239428.1 or WP_027239437.1 or WP_027239936.1 or WP_051360481.1

81. Fatty-acid-CoA thioesterase (tetradecenoate) (FACOAE141)
   H2O + Tetradecenoyl-CoA (n-C14:1CoA) => Coenzyme A + H+ + Tetradecenoate (n-C14:1)  (cytosol)
   Genes: WP_027240326.1

82. Fatty-acid-CoA ligase (hexadecanoate transport via vectoral Co-A coupling) (FACOAL160t2pp)
   ATP [cytosol] + Coenzyme A [cytosol] + H+ [periplasm] + Hexadecanoate (n-C16:0) [periplasm] => AMP [cytosol] + H+ [cytosol] + Palmitoyl-CoA (n-C16:0CoA) [cytosol] + Diphosphate [cytosol]
   Genes: WP_027238716.1 or WP_027238763.1 or WP_027238804.1 or WP_027239220.1 or WP_027239428.1 or WP_027239437.1 or WP_027239936.1 or WP_051360481.1

83. Fatty-acid-CoA thioesterase (hexadecanoate) (FACOAE160), EC 3.1.2.22
   H2O + Palmitoyl-CoA (n-C16:0CoA) => Coenzyme A + H+ + Hexadecanoate (n-C16:0)  (cytosol)
   Genes: WP_027240326.1

84. Fatty-acid-CoA ligase (hexadecenoate transport via vectoral Co-A coupling) (FACOAL161t2pp)
   ATP [cytosol] + Coenzyme A [cytosol] + H+ [periplasm] + Hexadecenoate (n-C16:1) [periplasm] => AMP [cytosol] + H+ [cytosol] + Hexadecenoyl-CoA (n-C16:1CoA) [cytosol] + Diphosphate [cytosol]
   Genes: WP_027238716.1 or WP_027238763.1 or WP_027238804.1 or WP_027239428.1 or WP_027239437.1 or WP_027239936.1 or WP_051360481.1

85. Fatty-acid-CoA thioesterase (hexadecenoate) (FACOAE161)
   H2O + Hexadecenoyl-CoA (n-C16:1CoA) => Coenzyme A + H+ + Hexadecenoate (n-C16:1)  (cytosol)
   Genes: WP_027240326.1

86. Fatty-acid-CoA ligase (octadecanoate transport via vectoral Co-A coupling) (FACOAL180t2pp)
   ATP [cytosol] + Coenzyme A [cytosol] + H+ [periplasm] + Octadecanoate (n-C18:0) [periplasm] => AMP [cytosol] + H+ [cytosol] + Diphosphate [cytosol] + Stearoyl-CoA (n-C18:0CoA) [cytosol]
   Genes: WP_027238716.1 or WP_027238763.1 or WP_027238804.1 or WP_027239428.1 or WP_027239437.1 or WP_027239936.1 or WP_051360481.1

87. Fatty-acid-CoA thioesterase (octadecanoate) (FACOAE180), EC 3.1.2.2
   H2O + Stearoyl-CoA (n-C18:0CoA) => Coenzyme A + H+ + Octadecanoate (n-C18:0)  (cytosol)
   Genes: WP_027240326.1

88. Fatty-acid-CoA ligase (octadecenoate transport via vectoral Co-A coupling) (FACOAL181t2pp)
   ATP [cytosol] + Coenzyme A [cytosol] + H+ [periplasm] + Octadecenoate (n-C18:1) [periplasm] => AMP [cytosol] + H+ [cytosol] + Octadecenoyl-CoA (n-C18:1CoA) [cytosol] + Diphosphate [cytosol]
   Genes: WP_027238716.1 or WP_027238763.1 or WP_027238804.1 or WP_027239428.1 or WP_027239437.1 or WP_027239936.1 or WP_051360481.1

89. Fatty-acid-CoA thioesterase (octadecenoate) (FACOAE181)
   H2O + Octadecenoyl-CoA (n-C18:1CoA) => Coenzyme A + H+ + Octadecenoate (n-C18:1)  (cytosol)
   Genes: WP_027240326.1

90. Fatty-acid-CoA ligase (hexanoate transport via vectoral Co-A coupling) (FACOAL60t2pp)
   ATP [cytosol] + Coenzyme A [cytosol] + H+ [periplasm] + Hexanoate (n-C6:0) [periplasm] => AMP [cytosol] + H+ [cytosol] + Hexanoyl-CoA (n-C6:0CoA) [cytosol] + Diphosphate [cytosol]
   Genes: WP_027238716.1 or WP_027238763.1 or WP_027238804.1 or WP_027239220.1 or WP_027239428.1 or WP_027239437.1 or WP_027239936.1 or WP_051360481.1

91. Fatty-acid-CoA thioesterase (hexanoate) (FACOAE60)
   H2O + Hexanoyl-CoA (n-C6:0CoA) => Coenzyme A + H+ + Hexanoate (n-C6:0)  (cytosol)
   Genes: WP_027240326.1

92. Fatty-acid-CoA ligase (octanoate transport via vectoral Co-A coupling) (FACOAL80t2pp)
   ATP [cytosol] + Coenzyme A [cytosol] + H+ [periplasm] + Octanoate (n-C8:0) [periplasm] => AMP [cytosol] + H+ [cytosol] + Octanoyl-CoA (n-C8:0CoA) [cytosol] + Diphosphate [cytosol]
   Genes: WP_027238716.1 or WP_027238763.1 or WP_027238804.1 or WP_027239220.1 or WP_027239428.1 or WP_027239437.1 or WP_027239936.1 or WP_051360481.1

93. Fatty-acid-CoA thioesterase (octanoate) (FACOAE80)
   H2O + Octanoyl-CoA (n-C8:0CoA) => Coenzyme A + H+ + Octanoate (n-C8:0)  (cytosol)
   Genes: WP_027240326.1

94. Glucosamine-1-phosphate N-acetyltransferase (G1PACT), EC 2.3.1.157
   Acetyl-CoA + D-Glucosamine 1-phosphate => N-Acetyl-D-glucosamine 1-phosphate + Coenzyme A + H+  (cytosol)
   Genes: WP_027239733.1

95. UDP-N-acetylglucosamine diphosphorylase (UAGDP), EC 2.7.7.23
   N-Acetyl-D-glucosamine 1-phosphate + H+ + UTP => Diphosphate + UDP-N-acetyl-D-glucosamine  (cytosol)
   Genes: WP_027239733.1

96. UDP-N-acetylglucosamine 1-carboxyvinyltransferase (UAGCVT), EC 2.5.1.7
   Phosphoenolpyruvate + UDP-N-acetyl-D-glucosamine => Phosphate + UDP-N-acetyl-3-O-(1-carboxyvinyl)-D-glucosamine  (cytosol)
   Genes: WP_027241859.1

97. UDP-N-acetylenolpyruvoylglucosamine reductase (UAPGR), EC 1.3.1.98
   H+ + Nicotinamide adenine dinucleotide phosphate - reduced + UDP-N-acetyl-3-O-(1-carboxyvinyl)-D-glucosamine => Nicotinamide adenine dinucleotide phosphate + UDP-N-acetylmuramate  (cytosol)
   Genes: WP_027239680.1

98. UDP-N-acetylmuramoyl-L-alanine synthetase (UAMAS), EC 6.3.2.8
   L-Alanine + ATP + UDP-N-acetylmuramate => ADP + H+ + Phosphate + UDP-N-acetylmuramoyl-L-alanine  (cytosol)
   Genes: WP_027239677.1

99. UDP-N-acetylmuramoyl-L-alanyl-D-glutamate synthetase (UAMAGS), EC 6.3.2.9
   ATP + D-Glutamate + UDP-N-acetylmuramoyl-L-alanine => ADP + H+ + Phosphate + UDP-N-acetylmuramoyl-L-alanyl-D-glutamate  (cytosol)
   Genes: WP_027239673.1

100. UDP-N-acetylmuramoyl-L-alanyl-D-glutamyl-meso-2,6-diaminopimelate synthetase (UAAGDS), EC 6.3.2.13
   Meso-2,6-Diaminoheptanedioate + ATP + UDP-N-acetylmuramoyl-L-alanyl-D-glutamate => ADP + H+ + Phosphate + UDP-N-acetylmuramoyl-L-alanyl-D-gamma-glutamyl-meso-2,6-diaminopimelate  (cytosol)
   Genes: WP_027239670.1

101. Alpha-D-glucose cytidylyltransferase (G1PCTYT), EC 2.7.7.33
   CTP + D-Glucose 1-phosphate + H+ <=> Diphosphate + CDP-glucose  (cytosol)
   Genes: WP_027241851.1

102. CDP glucose 4 6 dehydratase (CDPGLC46DH), EC 4.2.1.45
   CDP-glucose => H2O + CDP-4-dehydro-6-deoxy-D-glucose  (cytosol)

103. CDP 4 dehydro 6 deoxyglucose reductase (CDP4D6DGLCRx)
   H+ + Nicotinamide adenine dinucleotide - reduced + CDP-4-dehydro-6-deoxy-D-glucose => H2O + Nicotinamide adenine dinucleotide + CDP-4-dehydro-3-6-dideoxy-D-glucose  (cytosol)

104. CDP abequose synthase (CDPABEQS)
   H+ + Nicotinamide adenine dinucleotide - reduced + CDP-4-dehydro-3-6-dideoxy-D-glucose => Nicotinamide adenine dinucleotide + CDP-abequose  (cytosol)

105. Abequosyl transferase (UDCPAT)
   CDP-abequose + Undecaprenyl diphosphate galactose-rhamnose-mannose => CDP + H+ + Undecaprenyl diphosphate galactose-rhamnose-mannose-abequose  (cytosol)

106. O-antigen Acetyl-Transferase (OACT)
   Acetyl-CoA + Undecaprenyl diphosphate galactose-rhamnose-mannose-abequose => Coenzyme A + Undecaprenyl diphosphate galactose-rhamnose-mannose-abequose-acetyl  (cytosol)

107. Glucose-1-phosphate thymidylyltransferase (G1PTT), EC 2.7.7.24
   DTTP + D-Glucose 1-phosphate + H+ => DTDPglucose + Diphosphate  (cytosol)
   Genes: WP_027238889.1 or WP_027241851.1

108. DTDPglucose 4,6-dehydratase (TDPGDH), EC 4.2.1.46
   DTDPglucose => DTDP-4-dehydro-6-deoxy-D-glucose + H2O  (cytosol)
   Genes: WP_027238489.1 or WP_027238879.1 or WP_027238887.1 or WP_027240733.1

109. DTDP-4-dehydrorhamnose 3,5-epimerase (TDPDRE), EC 5.1.3.13
   DTDP-4-dehydro-6-deoxy-D-glucose => DTDP-4-dehydro-6-deoxy-L-mannose  (cytosol)
   Genes: WP_027238886.1 or WP_027241853.1

110. DTDP-4-dehydrorhamnose reductase (TDPDRR), EC 1.1.1.133
   DTDP-4-dehydro-6-deoxy-L-mannose + H+ + Nicotinamide adenine dinucleotide phosphate - reduced => DTDP-L-rhamnose + Nicotinamide adenine dinucleotide phosphate  (cytosol)
   Genes: WP_027238888.1

111. Rhamnosyl transferase (UDCPRT)
   DTDP-L-rhamnose + Undecaprenyl diphosphate galactose => DTDP + H+ + Undecaprenyl diphosphate galactose-rhamnose  (cytosol)

112. Mannosyl transferase (UDCPMT)
   GDP-D-mannose + Undecaprenyl diphosphate galactose-rhamnose => GDP + H+ + Undecaprenyl diphosphate galactose-rhamnose-mannose  (cytosol)

113. UTP-glucose-1-phosphate uridylyltransferase (irreversible) (GALUi), EC 2.7.7.9
   D-Glucose 1-phosphate + H+ + UTP => Diphosphate + UDPglucose  (cytosol)
   Genes: WP_027238855.1 or WP_027242173.1

114. UDPglucose 6-dehydrogenase (UDPGD), EC 1.1.1.22
   H2O + 2 Nicotinamide adenine dinucleotide + UDPglucose => 3 H+ + 2 Nicotinamide adenine dinucleotide - reduced + UDP-D-glucuronate  (cytosol)
   Genes: WP_027238477.1

115. Glutamine-fructose-6-phosphate transaminase (GF6PTA), EC 2.6.1.16
   D-Fructose 6-phosphate + L-Glutamine => D-Glucosamine 6-phosphate + L-Glutamate  (cytosol)
   Genes: WP_027239732.1

116. Phosphoglucosamine mutase (PGAMT), EC 5.4.2.10
   D-Glucosamine 1-phosphate <=> D-Glucosamine 6-phosphate  (cytosol)
   Genes: WP_027238860.1

117. Glutamate racemase (GLUR), EC 5.1.1.3
   D-Glutamate <=> L-Glutamate  (cytosol)
   Genes: WP_027240398.1

118. Mannose-1-phosphate guanylyltransferase (GDP) (MAN1PT2), EC 2.7.7.22
   GDP + H+ + D-Mannose 1-phosphate => GDP-D-mannose + Phosphate  (cytosol)
   Genes: WP_027238471.1 or WP_027238909.1

119. GDP-mannose mannosyl hydrolase (GDPMNH)
   GDP-D-mannose + H2O => GDP + H+ + D-Mannose  (cytosol)

120. Myo-inositol 1-phosphatase (MI1PP), EC 3.1.3.25
   H2O + 1D-myo-Inositol 1-phosphate => Myo-Inositol + Phosphate  (cytosol)
   Genes: WP_027240708.1 or WP_027240878.1

121. Undecaprenyl-diphosphatase (UDCPDP)
   H2O + Undecaprenyl diphosphate => H+ + Phosphate + Undecaprenyl phosphate  (cytosol)
   Genes: WP_027242188.1

122. Undecaprenol-phosphate galactosephosphotransferase (UDCPGT)
   2 H+ + Undecaprenyl phosphate + UDPgalactose => UMP + Undecaprenyl diphosphate galactose  (cytosol)

123. Undecaprenyl-diphosphatase (periplasm) (UDCPDPex)
   H2O + Undecaprenyl diphosphate => H+ + Phosphate + Undecaprenyl phosphate  (extracellular space)
   Genes: WP_027242188.1